Biotin biosynthesis in Flavisolibacter tropicus LCS9

Genome GCF_001644645.1 (Bacteroidota); 3 of 8 orthologous groups present.

- UbiE, Ubiquinone/menaquinone biosynthesis C-methylase UbiE/MenG (COG2226): SY85_RS00855 (WP_066401341.1, 295 aa), SY85_RS03055 (WP_066401752.1, 542 aa), SY85_RS03255 (WP_066401788.1, 232 aa), SY85_RS08775 (WP_066403639.1, 248 aa), SY85_RS10300 (WP_066404203.1, 286 aa), SY85_RS10600 (WP_066404301.1, 282 aa), SY85_RS12060 (WP_066404801.1, 267 aa), SY85_RS13840 (WP_226998833.1, 183 aa), SY85_RS14450 (WP_226998838.1, 257 aa), SY85_RS14935 (WP_066405705.1, 357 aa), SY85_RS16185 (WP_066405927.1, 270 aa), SY85_RS17700 (WP_066406195.1, 262 aa), SY85_RS20860 (WP_066407251.1, 267 aa), SY85_RS23575 (WP_066408472.1, 274 aa), SY85_RS23590 (WP_066408477.1, 241 aa), SY85_RS25315 (WP_099459375.1, 149 aa)
- BioF, 7-keto-8-aminopelargonate synthetase (COG0156; EC 2.3.1.47): SY85_RS06775 (WP_066402740.1, 419 aa), SY85_RS12315 (WP_066404873.1, 395 aa)
  6-carboxyhexanoyl-[ACP] + L-alanine + H(+) = (8S)-8-amino-7-oxononanoate + holo-[ACP] + CO2
- BirA2, Biotin-protein ligase (COG0340; EC 6.3.4.15): SY85_RS18905 (WP_082886602.1, 251 aa)
  biotin + L-lysyl-[protein] + ATP = N(6)-biotinyl-L-lysyl-[protein] + AMP + diphosphate + H(+)
Not found in this genome: CypX (COG2124), BioW (COG1424), BioA (COG0161), BioD (COG0132), BioB (COG0502)
